One subsystem of EMBL GEMs Saccharibacillus sacchari DSM 19268, a genome-scale metabolic model of Saccharibacillus sacchari DSM 19268: 3 reactions and 2 genes.
The model file names no subsystems; reactions are grouped by the subsystem or pathway that their identifiers have in BiGG, VMH, KEGG or MetaCyc, so a group may be only a fragment of its pathway.

- Glyoxylate + H2O + O2 → H+ + Hydrogen peroxide + Oxalate in the cytosol. Glyoxylate dehydrogenase (EC 1.2.3.5), encoded by WP_037287053.1.
- Glycine + H2O + O2 → Glyoxylate + Hydrogen peroxide + Ammonium in the cytosol. Glycine oxidase (EC 1.4.3.19, 1.4.3.3), encoded by WP_037286304.1.
- Glyoxylate + L-Serine ⇌ Glycine + Hydroxypyruvate in the cytosol. Serine-glyoxilate aminotransferase (EC 2.6.1.45), no gene assigned.

Subsystem: Glyoxylate and dicarboxylate metabolism